A KEGG organism pathway
Organism: Thermovibrio ammonificans (Prokaryotes > Bacteria > Aquificota > Thermovibrio)
The steps and any description are KEGG's general ones. This genome's genes are matched to them by orthology.

## Reaction sequence 1 (genes listed for only part of it)
Step 1: Glycine + NAD+ => ADP-5-ethyl-4-methylthiazole-2-carboxylate. NAD+ + Glycine + Hydrogen sulfide <=> Nicotinamide + ADP-5-ethyl-4-methylthiazole-2-carboxylate + 3 H2O (R12026, EC 2.4.2.59). Catalysed by sulfide-dependent adenosine diphosphate thiazole synthase: Theam_0077.
Step 2: ADP-5-ethyl-4-methylthiazole-2-carboxylate => 2-(2-Carboxy-4-methylthiazol-5-yl)ethyl phosphate. Reaction R10711. No gene is listed for this step.
Step 3: New starting compound: Aminoimidazole ribotide => 4-Amino-2-methyl-5-(phosphooxymethyl)pyrimidine. Aminoimidazole ribotide + S-Adenosyl-L-methionine <=> 4-Amino-2-methyl-5-(phosphooxymethyl)pyrimidine + 5'-Deoxyadenosine + L-Methionine + Formate + CO (R03472, EC 4.1.99.17). Catalysed by phosphomethylpyrimidine synthase: Theam_0076.
Step 4: 4-Amino-2-methyl-5-(phosphooxymethyl)pyrimidine => 4-Amino-5-hydroxymethyl-2-methylpyrimidine diphosphate. ATP + 4-Amino-2-methyl-5-(phosphooxymethyl)pyrimidine <=> ADP + 4-Amino-5-hydroxymethyl-2-methylpyrimidine diphosphate (R04509, EC 2.7.4.7). Catalysed by hydroxymethylpyrimidine/phosphomethylpyrimidine kinase: Theam_1217.
Step 5: 4-Amino-5-hydroxymethyl-2-methylpyrimidine diphosphate + 2-(2-Carboxy-4-methylthiazol-5-yl)ethyl phosphate => Thiamin monophosphate. 4-Amino-5-hydroxymethyl-2-methylpyrimidine diphosphate + 2-(2-Carboxy-4-methylthiazol-5-yl)ethyl phosphate <=> Thiamin monophosphate + Diphosphate + CO2 (R10712, EC 2.5.1.3). Catalysed by thiamine-phosphate pyrophosphorylase: Theam_0593.
Step 6: Thiamin monophosphate => Thiamin diphosphate. ATP + Thiamin monophosphate <=> ADP + Thiamin diphosphate (R00617, EC 2.7.4.16). Catalysed by thiamine-monophosphate kinase: Theam_0988.

## Reaction sequence 2 (genes listed for only part of it)
Step 1: 5-(2-Hydroxyethyl)-4-methylthiazole => 4-Methyl-5-(2-phosphooxyethyl)thiazole. Reaction R04448. No gene is listed for this step.
Step 2: New starting compound: 4-Amino-5-hydroxymethyl-2-methylpyrimidine => 4-Amino-2-methyl-5-(phosphooxymethyl)pyrimidine. ATP + 4-Amino-5-hydroxymethyl-2-methylpyrimidine <=> ADP + 4-Amino-2-methyl-5-(phosphooxymethyl)pyrimidine (R03471, EC 2.7.1.49). Catalysed by hydroxymethylpyrimidine/phosphomethylpyrimidine kinase: Theam_1217.
Step 3: 4-Amino-2-methyl-5-(phosphooxymethyl)pyrimidine => 4-Amino-5-hydroxymethyl-2-methylpyrimidine diphosphate. Reaction R04509 (Theam_1217), as in step 4 of reaction sequence 1.
Step 4: 4-Amino-5-hydroxymethyl-2-methylpyrimidine diphosphate + 4-Methyl-5-(2-phosphooxyethyl)thiazole => Thiamin monophosphate. 4-Amino-5-hydroxymethyl-2-methylpyrimidine diphosphate + 4-Methyl-5-(2-phosphooxyethyl)thiazole <=> Diphosphate + Thiamin monophosphate (R03223, EC 2.5.1.3). Catalysed by thiamine-phosphate pyrophosphorylase: Theam_0593.

## Further reactions
  Thiamin monophosphate => Thiamine. Thiamin monophosphate + H2O <=> Thiamine + Orthophosphate (R02135, EC 3.1.3.100). Catalysed by ribosome biogenesis GTPase / thiamine phosphate phosphatase: Theam_0710.
  Thiamin diphosphate => Thiamin monophosphate. Thiamin diphosphate + H2O <=> Thiamin monophosphate + Orthophosphate (R00615, EC 3.6.1.15, 3.6.1.-). Catalysed by nucleoside-triphosphatase: Theam_0620; ribosome biogenesis GTPase / thiamine phosphate phosphatase: Theam_0710.
  Thiamin diphosphate => Thiamin triphosphate. Thiamin diphosphate + ADP <=> Thiamin triphosphate + AMP (R11319, EC 2.7.4.3). Catalysed by adenylate kinase: Theam_0278.
  D-Glyceraldehyde 3-phosphate + Pyruvate => 1-Deoxy-D-xylulose 5-phosphate. Pyruvate + D-Glyceraldehyde 3-phosphate <=> 1-Deoxy-D-xylulose 5-phosphate + CO2 (R05636, EC 2.2.1.7). Catalysed by 1-deoxy-D-xylulose-5-phosphate synthase: Theam_0011.

Name of this pathway: Thiamine metabolism - Thermovibrio ammonificans
KEGG pathway tam00730
Class: Metabolism > Metabolism of cofactors and vitamins

## Modules complete in this genome
  Thiamine biosynthesis, archaea, AIR (+ NAD+) => TMP/TPP (M00896)
